4-hydroxyphenylacetate degradation in Proteus myxofaciens ATCC 19692

Class: Aromatic compound metabolism. Proteins placed by automatic annotation (unreviewed entries).

Sub-pathway: pyruvate and succinate semialdehyde from 4-hydroxyphenylacetate
Step 1 of 7: flavin reductase (NADH) (EC 1.5.1.36). Genes: M983_2424 (A0A198FJV2)
  a reduced flavin + NAD(+) = an oxidized flavin + NADH + 2 H(+) [RHEA:31303]
